# Riboflavin metabolism - Paracoccus homiensis
KEGG pathway phoi00740
Organism: Paracoccus homiensis (Prokaryotes > Bacteria > Alphaproteobacteria > Paracoccus)
Derived from the reference map by orthology, which does not show that the pathway is active here.
Only part of this genome's gene assignments is listed here.
Class: Metabolism > Metabolism of cofactors and vitamins

Reactions
- GTP => 2,5-Diamino-6-(5-phospho-D-ribosylamino)pyrimidin-4(3H)-one. GTP + 4 H2O <=> Formate + 2,5-Diamino-6-(5-phospho-D-ribosylamino)pyrimidin-4(3H)-one + 2 Orthophosphate (R00425, EC 3.5.4.25). Catalysed by GTP cyclohydrolase II: ribA (ACLISE_13080); 3,4-dihydroxy 2-butanone 4-phosphate synthase / GTP cyclohydrolase II: ribB (ACLISE_06665).
- 2,5-Diamino-6-(5-phospho-D-ribosylamino)pyrimidin-4(3H)-one => 5-Amino-6-(5'-phosphoribosylamino)uracil. 2,5-Diamino-6-(5-phospho-D-ribosylamino)pyrimidin-4(3H)-one + H2O <=> 5-Amino-6-(5'-phosphoribosylamino)uracil + Ammonia (R03459, EC 3.5.4.26). Catalysed by diaminohydroxyphosphoribosylaminopyrimidine deaminase / 5-amino-6-(5-phosphoribosylamino)uracil reductase: ribD (ACLISE_06635).
- 5-Amino-6-(5'-phosphoribosylamino)uracil => 5-Amino-6-(5'-phospho-D-ribitylamino)uracil. 5-Amino-6-(5'-phospho-D-ribitylamino)uracil + NADP+ <=> 5-Amino-6-(5'-phosphoribosylamino)uracil + NADPH + H+ (R03458, EC 1.1.1.193). Catalysed by diaminohydroxyphosphoribosylaminopyrimidine deaminase / 5-amino-6-(5-phosphoribosylamino)uracil reductase: ribD.
- D-Ribulose 5-phosphate => L-3,4-Dihydroxybutan-2-one 4-phosphate. D-Ribulose 5-phosphate <=> L-3,4-Dihydroxybutan-2-one 4-phosphate + Formate (R07281, EC 4.1.99.12). Catalysed by 3,4-dihydroxy 2-butanone 4-phosphate synthase / GTP cyclohydrolase II: ribB.
- Reduced FMN => Dimethylbenzimidazole. Reduced FMN + Oxygen <=> Dimethylbenzimidazole + D-Erythrose 4-phosphate + H2O (R09083, EC 1.13.11.79). Catalysed by 5,6-dimethylbenzimidazole synthase: bluB (ACLISE_12375).
